bacterial bioluminescence in Fistulifera solaris
Subsystem of 16bestgem Fistulifera solaris, a genome-scale metabolic model of Fistulifera solaris. It holds 3 reactions and 4 genes.

- FMN + NAD(P)H + 2 H+ -> FMNH2 + NAD(P)+ in the cytosol. biliverdin reductase / flavin reductase, encoded by (FisN_3Hh551) or (FisN_3Lh551).
- FMN + NADPH + 2 H+ -> FMNH2 + NADP+ in the cytosol. biliverdin reductase / flavin reductase, encoded by (FisN_20Hh111 and FisN_20Lh111) or (FisN_3Hh551) or (FisN_3Lh551).
- FMN + NADH + 2 H+ -> FMNH2 + NAD+ in the cytosol. biliverdin reductase / flavin reductase, encoded by (FisN_3Hh551) or (FisN_3Lh551).